DNA replication Initiation

Organism: Cyanidioschyzon merolae
Source: Plant Reactome R-CME-9675824; GO: DNA replication initiation (GO:0006270)

Inferred computationally, by protein orthology, from the curated rice pathway; names of forms and residue numbers follow that pathway's proteins.

Part of: Synthesis of DNA

Steps (the source gives no order):

Reaction 1: MCM2-7 mediated fork unwinding
Replication Fork => Unwound Replication Fork
Compartment: nucleoplasm
Catalyst: MCM2-7, helicase activity
Where:
  MCM2-7 = complex of CYME_CMD025C, CYME_CMH264C, CYME_CMP356C, CYME_CMF173C, CYME_CMJ261C, CYME_CMR234C
Leads on, in another pathway, to: Leading strand synthesis; Lagging strand synthesis

Reaction 2: Synthesis of 20 nucelotide primer at origin
RNA primer:origin duplex:DNA polymerase alpha:primase complex + dATP + dCTP + dGTP + dTTP => RNA primer:origin duplex:DNA primer
Compartment: nucleoplasm
Catalyst: DNA polymerase alpha:primase, DNA-directed DNA polymerase activity (EC 2.7.7.7)
Where:
  RNA primer:origin duplex:DNA polymerase alpha:primase complex = complex of RNA primer, origin of replication, DNA polymerase alpha:primase
  DNA polymerase alpha:primase = complex of CYME_CMI176C, Ghost homologue of POLA2, Ghost homologue of POLA3, Ghost homologue of POLA4
  RNA primer:origin duplex:DNA primer = complex of DNA primer, RNA primer:origin duplex:DNA polymerase alpha:primase complex
Leads on, in another pathway, to: Binding of RFC (in Leading strand synthesis)

Members (7): CYME_CMD025C, CYME_CMF173C, CYME_CMH264C, CYME_CMI176C, CYME_CMJ261C, CYME_CMP356C, CYME_CMR234C